Heme biosynthesis in Labilibaculum antarcticum SPP2

Genome GCF_002356295.1 (Bacteroidota); 13 of 14 orthologous groups present.

- GlnS, Glutamyl-tRNA synthetase (COG0008; EC 6.1.1.17): ALGA_RS10035 (WP_096433568.1, 510 aa), ALGA_RS10040 (WP_096429187.1, 570 aa)
- HemA, Glutamyl-tRNA reductase (COG0373; EC 1.2.1.70): ALGA_RS20165 (WP_096432351.1, 417 aa)
- HemL, Glutamate-1-semialdehyde aminotransferase (COG0001; EC 5.4.3.8): ALGA_RS20220 (WP_096432371.1, 430 aa)
- HemB, Delta-aminolevulinic acid dehydratase (porphobilinogen synthase) (COG0113; EC 4.2.1.24): ALGA_RS20175 (WP_096432355.1, 330 aa)
- HemC, Porphobilinogen deaminase (COG0181; EC 2.5.1.61): ALGA_RS20170 (WP_096432353.1, 308 aa)
- HemD, Uroporphyrinogen-III synthase (COG1587; EC 4.2.1.75): ALGA_RS09025 (WP_096429011.1, 250 aa), ALGA_RS20225 (WP_096432373.1, 234 aa)
- HemE, Uroporphyrinogen-III decarboxylase (COG0407; EC 4.1.1.37): ALGA_RS01525 (WP_162845362.1, 338 aa), ALGA_RS14815 (WP_096430326.1, 344 aa), ALGA_RS14835 (WP_096430336.1, 452 aa), ALGA_RS20180 (WP_096432357.1, 343 aa)
- HemF, Coproporphyrinogen III oxidase, oxygen-dependent (COG0408; EC 1.3.3.3): ALGA_RS04360 (WP_096428174.1, 297 aa)
- HemN, Coproporphyrinogen III oxidase, SAM-dependent (COG0635; EC 1.3.98.3): ALGA_RS07870 (WP_096428805.1, 454 aa), ALGA_RS09295 (WP_096429059.1, 378 aa)
- FldA, Protoporphyrinogen IX dehydrogenase (menaquionone) (COG0716; EC 1.3.5.3): ALGA_RS03810 (WP_096428071.1, 169 aa), ALGA_RS13470 (WP_096429826.1, 173 aa), ALGA_RS14535 (WP_096430192.1, 265 aa)
- HemY, Protoporphyrinogen IX oxidase (COG1232; EC 1.3.3.4): ALGA_RS04050 (WP_096428115.1, 400 aa)
- HemH, Protoheme ferro-lyase (ferrochelatase) (COG0276; EC 4.99.1.1): ALGA_RS04365 (WP_096428175.1, 337 aa)
- CysG2, Siroheme synthase (precorrin-2 oxidase/ferrochelatase domain) (COG1648; EC 1.3.1.76): ALGA_RS04015 (WP_096428108.1, 160 aa)
Not found in this genome: HemJ (COG1981)
